Protoporphyrin-IX biosynthesis in Corynebacterium gerontici

Class: Porphyrin-containing compound metabolism. Proteins placed by automatic annotation (unreviewed entries).

Sub-pathway: 5-aminolevulinate from L-glutamyl-tRNA(Glu)
Step 1 of 2: glutamyl-tRNA reductase (EC 1.2.1.70). Genes: hemA (CGERO_09705, A0A3G6J5L8)
  (S)-4-amino-5-oxopentanoate + tRNA(Glu) + NADP(+) = L-glutamyl-tRNA(Glu) + NADPH + H(+) [RHEA:12344]
Step 2 of 2: glutamate-1-semialdehyde 2,1-aminomutase (EC 5.4.3.8). Genes: hemL (CGERO_09660, A0A3G6J2P3)
  (S)-4-amino-5-oxopentanoate = 5-aminolevulinate [RHEA:14265]

Sub-pathway: coproporphyrinogen-III from 5-aminolevulinate
Step 1 of 4: porphobilinogen synthase (EC 4.2.1.24). Genes: hemB (CGERO_09690, A0A3G6J2D8)
  2 5-aminolevulinate = porphobilinogen + 2 H2O + H(+) [RHEA:24064]
Step 4 of 4: uroporphyrinogen decarboxylase (EC 4.1.1.37). Genes: hemE (CGERO_09670, A0A3G6J2D3)
  uroporphyrinogen III + 4 H(+) = coproporphyrinogen III + 4 CO2 [RHEA:19865]
